Organism: Lutimaribacter pacificus. Proteins placed by automatic annotation (unreviewed entries).

Sub-pathway: glutathione from L-cysteine and L-glutamate
Step 2 of 2: glutathione synthase (EC 6.3.2.3). Genes: gshB (SAMN05444142_10497, A0A1H0I882)
  gamma-L-glutamyl-L-cysteine + glycine + ATP = glutathione + ADP + phosphate + H(+) [RHEA:13557]

Pathway: glutathione biosynthesis (sulfur metabolism) in Lutimaribacter pacificus.
